# Glyoxylate and dicarboxylate metabolism - Micrococcus porci
KEGG pathway mpor00630
Organism: Micrococcus porci (Prokaryotes > Bacteria > Actinomycetota > Micrococcus)
Derived from the reference map by orthology, which does not show that the pathway is active here.
Class: Metabolism > Carbohydrate metabolism

Glyoxylate cycle (module M00012, complete in this genome)
1. Acetyl-CoA + Oxaloacetate <=> Citrate. Citrate + CoA <=> Acetyl-CoA + H2O + Oxaloacetate (R00351, EC 2.3.3.1, 2.3.3.5). Catalysed by citrate synthase: KW076_06325; 2-methylcitrate synthase: KW076_06995.
2. Citrate <=> cis-Aconitate. Citrate <=> cis-Aconitate + H2O (R01325, EC 4.2.1.3). Catalysed by aconitate hydratase A / 2-methylisocitrate dehydratase: acnA (KW076_07510).
3. cis-Aconitate <=> Isocitrate. Isocitrate <=> cis-Aconitate + H2O (R01900, EC 4.2.1.3). Catalysed by aconitate hydratase A / 2-methylisocitrate dehydratase: acnA.
4. Isocitrate => Glyoxylate. Isocitrate <=> Succinate + Glyoxylate (R00479, EC 4.1.3.1). Catalysed by isocitrate/methylisocitrate lyase: aceA (KW076_04135).
5. Acetyl-CoA + Glyoxylate <=> (S)-Malate. (S)-Malate + CoA <=> Acetyl-CoA + H2O + Glyoxylate (R00472, EC 2.3.3.9). Catalysed by malate synthase: aceB (KW076_04130).
6. (S)-Malate <=> Oxaloacetate. (S)-Malate + NAD+ <=> Oxaloacetate + NADH + H+ (R00342, EC 1.1.1.37). Catalysed by malate dehydrogenase: KW076_01495.

Further reactions
Acetyl-CoA => Acetoacetyl-CoA. 2 Acetyl-CoA <=> CoA + Acetoacetyl-CoA (R00238, EC 2.3.1.9). Catalysed by acetyl-CoA C-acetyltransferase: KW076_03650, KW076_03680, KW076_08175, KW076_10485.
Propanoyl-CoA => (S)-Methylmalonyl-CoA. ATP + Propanoyl-CoA + HCO3- <=> ADP + Orthophosphate + (S)-Methylmalonyl-CoA (R01859, EC 6.4.1.3). Catalysed by acetyl-CoA/propionyl-CoA/long-chain acyl-CoA carboxylase, biotin carboxylase, biotin carboxyl carrier protein: KW076_04435, KW076_11455; propionyl-CoA/long-chain acyl-CoA carboxylase carboxyl transferase subunit: KW076_11435.
Glycolate + Oxygen <=> Glyoxylate + Hydrogen peroxide (R00475, EC 1.1.3.15). Catalysed by glycolate dehydrogenase FAD-linked subunit: KW076_02465.
Hydrogen peroxide => Oxygen. 2 Hydrogen peroxide <=> Oxygen + 2 H2O (R00009, EC 1.11.1.6). Catalysed by catalase: KW076_00840, KW076_12070.
Glyoxylate + L-Glutamate => 2-Oxoglutarate + Glycine. Glycine + 2-Oxoglutarate <=> Glyoxylate + L-Glutamate (R00372, EC 2.6.1.-). Catalysed by 2-aminoadipate transaminase: KW076_08825.
Glyoxylate => Glycine. L-Alanine + Glyoxylate <=> Pyruvate + Glycine (R00369, EC 2.6.1.-). Catalysed by 2-aminoadipate transaminase: KW076_08825.
Glycine => L-Serine. 5,10-Methylenetetrahydrofolate + Glycine + H2O <=> Tetrahydrofolate + L-Serine (R00945, EC 2.1.2.1). Catalysed by glycine hydroxymethyltransferase: KW076_12065.
Hydroxypyruvate => D-Glycerate. D-Glycerate + NAD+ <=> Hydroxypyruvate + NADH + H+ (R01388, EC 1.1.1.26). Catalysed by glyoxylate reductase: KW076_01205.
Glycine => Ammonia. Glycine + Tetrahydrofolate + NAD+ <=> 5,10-Methylenetetrahydrofolate + Ammonia + CO2 + NADH + H+ (R01221, EC 1.4.1.27). Catalysed by glycine cleavage system P protein (glycine dehydrogenase): gcvP (KW076_00415); dihydrolipoyl dehydrogenase: lpdA (KW076_07355); glycine cleavage system T protein (aminomethyltransferase): gcvT (KW076_00410); glycine cleavage system H protein: gcvH (KW076_07080).
2-Oxoglutarate + Glyoxylate => 2-Hydroxy-3-oxoadipate. 2-Hydroxy-3-oxoadipate + CO2 <=> 2-Oxoglutarate + Glyoxylate (R00474, EC 2.2.1.5). Catalysed by multifunctional 2-oxoglutarate metabolism enzyme: KW076_10405.
Glycolate => Glyoxylate. Glycolate + Acceptor <=> Glyoxylate + Reduced acceptor (R00476, EC 1.1.99.14). Catalysed by glycolate dehydrogenase FAD-linked subunit: KW076_02465.
Glycolate <=> Glyoxylate. Glycolate + NAD+ <=> Glyoxylate + NADH + H+ (R00717, EC 1.1.1.26). Catalysed by glyoxylate reductase: KW076_01205.
L-Glutamate => L-Glutamine. ATP + L-Glutamate + Ammonia <=> ADP + Orthophosphate + L-Glutamine (R00253, EC 6.3.1.2). Catalysed by glutamine synthetase: KW076_07300, glnA (KW076_07315).
D-Glycerate => 2-Phospho-D-glycerate. D-Glycerate + ATP <=> 2-Phospho-D-glycerate + ADP (R08572, EC 2.7.1.165). Catalysed by glycerate 2-kinase: KW076_05940.
Acetate => Acetyl-CoA. ATP + Acetate + CoA <=> AMP + Diphosphate + Acetyl-CoA (R00235, EC 6.2.1.1). Catalysed by acetyl-CoA synthetase: KW076_00445, acs (KW076_00730), acs (KW076_04905), KW076_12385.
N-Formylderivatives => Formate. 10-Formyltetrahydrofolate + H2O <=> Formate + Tetrahydrofolate (R00944, EC 3.5.1.10). Catalysed by formyltetrahydrofolate deformylase: purU (KW076_12080).

Compounds on the reference map, across all species
Oxygen; CO2; Ammonia; Pyruvate; Acetyl-CoA; L-Glutamate; 2-Oxoglutarate; Hydrogen peroxide; Acetate; Oxaloacetate; Glycine; Succinate; Glyoxylate; L-Aspartate; Formate; L-Glutamine; L-Serine; Succinyl-CoA; Propanoyl-CoA; Glycerone phosphate; Butanoyl-CoA; (S)-Malate; Citrate; Glycolate; Hydroxypyruvate; 3-Phospho-D-glycerate; Oxalate; D-Glycerate; Glycolaldehyde; Isocitrate; Oxalyl-CoA; Acetoacetyl-CoA; cis-Aconitate; meso-Tartaric acid; 2-Phospho-D-glycerate; (S)-Methylmalonyl-CoA; Formyl-CoA; Crotonoyl-CoA; Pentanoyl-CoA; (R,R)-Tartaric acid; Dihydroxyfumarate; 2-Phosphoglycolate; 4-Hydroxy-2-oxoglutarate; 2-Hydroxy-3-oxopropanoate; D-Ribulose 1,5-bisphosphate; (R)-Methylmalonyl-CoA; Ethylene glycol; Mesaconate; 3-Ethylmalate; 3-Oxalomalate; 3-Propylmalate; Formyl phosphate; 2-Hydroxy-3-oxoadipate; 2-Hydroxy-3-oxosuccinate; trans-2,3-Epoxysuccinate; (R)-3-Hydroxybutanoyl-CoA; L-threo-3-Methylaspartate; L-Malyl-CoA; Iminoaspartate; L-erythro-3-Methylmalyl-CoA; 2-Methylfumaryl-CoA; N-Formylderivatives; (2S)-Ethylmalonyl-CoA; (2S)-Methylsuccinyl-CoA; D-erythro-3-Hydroxyaspartate; (2R)-Ethylmalonyl-CoA; D-Ribulose 1-phosphate

Modules complete in this genome
Glyoxylate cycle (M00012)
Glycine cleavage system (M00621)

Related pathways
Glycolysis / Gluconeogenesis; Citrate cycle (TCA cycle); Pentose phosphate pathway; Ascorbate and aldarate metabolism; Fatty acid degradation; Purine metabolism; Alanine, aspartate and glutamate metabolism; Glycine, serine and threonine metabolism; Cysteine and methionine metabolism; Pyruvate metabolism; Carbon fixation by Calvin cycle; Vitamin B6 metabolism; Nitrogen metabolism
